A KEGG organism pathway
Organism: Terrisporobacter hibernicus (Prokaryotes > Bacteria > Clostridia > Terrisporobacter)
Derived from the reference map by orthology, which does not show that the pathway is active here.
Only part of this genome's gene assignments is listed here.

Interactions and regulation (reference wiring, genes placed by orthology):
- JW646_11810 [penP] inhibits beta-Lactam antibiotics.
- beta-Lactam antibiotics inhibits JW646_11055 [mrcA], JW646_12830 [mrdA]/JW646_14620 [mrdA] and JW646_10430 [acrB].
- beta-Lactam antibiotics activates JW646_13530 [blaR1]/JW646_19170 [blaR1].

Genes:
- JW646_13530: M56 family metallopeptidase [K02172]
- JW646_19170: M56 family metallopeptidase [K02172]
- JW646_11055: transglycosylase domain-containing protein [K05366; EC 2.4.99.28, 3.4.16.4]
- JW646_12830: penicillin-binding protein [K05515; EC 3.4.16.4]
- JW646_14620: penicillin-binding protein 2 [K05515; EC 3.4.16.4]
- JW646_11810: class A beta-lactamase-related serine hydrolase [K17836; EC 3.5.2.6]
- JW646_10430: efflux RND transporter permease subunit [K18138]

The pathway described above: beta-Lactam resistance - Terrisporobacter hibernicus
KEGG pathway tem01501
Class: Human Diseases > Drug resistance: antimicrobial

The beta-lactam antibiotics are the most widely used group of antibiotics, which exert their effect by interfering with the structural crosslinking of peptidoglycans in bacterial cell walls. Over the past decades, a rapid increase in the number of beta-lactam-resistant clinical isolates is observed. Bacterial resistance to beta-lactam antibiotics can be achieved by any of the following strategies: producing inactivating enzymes called beta-lactamases, altering the beta-lactam targets of penicillin-binding proteins (PBPs), reducing transport of beta-lactams into the periplasmic space via changes in porins, and using the mechanisms for exclusion of beta-lactams by way of efflux pumps. Resistance may result from intrinsic properties of organisms, through gene mutations, and through plasmid- and transposon-specified genes.
